# TGF-beta signaling pathway - Pongo pygmaeus (Bornean orangutan)
KEGG pathway ppyg04350
Organism: Pongo pygmaeus (Bornean orangutan) (Eukaryotes > Animals > Mammals > Primates)
Derived from the reference map by orthology, which does not show that the pathway is active here.
Class: Environmental Information Processing > Signal transduction

[Interactions and regulation (reference wiring, genes placed by orthology)]
* BMP2/BMP4/BMP6 activates BMPR1A/BMPR1B/ACVR1.
* BMPR1A/BMPR1B/ACVR1 activates SMAD1/SMAD5/SMAD9 by phosphorylation.
* BMPR1A/BMPR1B/ACVR1 binds BMPR2/ACVR2A and the complex of HJV + NEO1.
* INHBB activates BMPR1A/BMPR1B/ACVR1.
* The complex of SMAD4 + SMAD1/SMAD5/SMAD9 induces expression of HAMP.
* The complex of Fe3+ + 129033914 [TF] activates TFRC.
* TFRC activates the complex of TFR2 + HFE.
* The complex of TFR2 + HFE binds HJV.
* Fe3+ binds 129033914 [TF].
* NEO1 binds HJV.
* RGMA/RGMB binds BMPR1A/BMPR1B/ACVR1.
* SMAD1/SMAD5/SMAD9 activates SMAD4.
* HFE binds TFR2.
* GREM1/GREM2 inhibits BMP2 group (BMP2, BMP4, BMP5, BMP6, BMP7, BMP8B, GDF5, GDF6, GDF7, AMH, 129040033 [BMP8]).
* BMP2 group activates BMPR2/AMHR2.
* NBL1 inhibits BMP2 group.
* CHRD inhibits BMP2 group.
* BMP2/BMP4 activates BMPR1A/BMPR1B/ACVR1.
* NOG inhibits BMP2 group.
* BAMBI inhibits BMPR1A/BMPR1B/ACVR1.
* The complex of SMAD4 + SMAD1/SMAD5/SMAD9 induces expression of ID1 group (ID1, ID2, ID3, ID4).
* MAPK3/MAPK1 inhibits SMAD1/SMAD5/SMAD9 and SMAD2/SMAD3.
* SMAD2/SMAD3 activates SMAD4.
* TMEM53 inhibits SMAD1/SMAD5/SMAD9.
* LEMD3 inhibits SMAD1/SMAD5/SMAD9 and SMAD2/SMAD3.
* THBS1 inhibits LTBP1.
* LTBP1 inhibits TGFB1/TGFB2/TGFB3.
* TGFB1/TGFB2/TGFB3 activates TGFBR2.
* TGFBR2 activates RHOA and PPP2R1B group (PPP2R1B, PPP2R1A, PPP2CA, PPP2CB).
* PPP2R1B group activates RPS6KB2 group (RPS6KB2, RPS6KB1, 129016554 [RPS6KB], 129016567 [RPS6KB], 129016569 [RPS6KB], 129016996 [RPS6KB], 129017014 [RPS6KB]) by dephosphorylation.
* RHOA activates ROCK1.
* DCN inhibits TGFB1/TGFB2/TGFB3.
* IFNG indirectly activates SMAD6.
* SMAD6 inhibits SMAD2/SMAD3 and SMAD1/SMAD5/SMAD9.
* SMAD6 binds SMURF2/SMURF1.
* SMURF2/SMURF1 inhibits the complex of TGFBR2 + TGFBR1.
* TNF indirectly activates SMAD6.
* BAMBI inhibits TGFBR1.
* TGFBR1 activates SMAD2/SMAD3 by phosphorylation.
* ZFYVE16/ZFYVE9 dissociates from SMAD2/SMAD3.
* The complex of SMAD4 + SMAD2/SMAD3 activates the complex of TFDP1/129024674 [TFDP1] + E2F4/E2F5/129042068 [E2F4_5] + RBL1.
* The complex of TFDP1/129024674 [TFDP1] + E2F4/E2F5/129042068 [E2F4_5] + RBL1 represses expression of MYC.
* MYC inhibits CDKN2B.
* The complex of SKP1 group (SKP1, 129010232 [SKP1], 129041456 [SKP1], 129041457 [SKP1]) + CUL1 + RBX1 inhibits SMAD2/SMAD3.
* SKI binds the complex of NCOR1 + SKIL + HDAC1/HDAC2 + SIN3A.
* The complex of SKI + NCOR1 + SKIL + HDAC1/HDAC2 + SIN3A inhibits SMAD4.
* FMOD inhibits TGFB1/TGFB2/TGFB3.
* EMP3 binds TGFBR2.
* LRRC32/NRROS activates TGFB1/TGFB2/TGFB3 by binding.
* TGIF1/TGIF2 inhibits SMAD2/SMAD3.
* The complex of SP1 + CREBBP/EP300 induces expression of CDKN2B.
* FST inhibits INHBA group (INHBA, INHBB, INHBC, INHBE).
* INHBA group activates ACVR2A/ACVR2B.
* INHBA group inhibits TGFB1/TGFB2/TGFB3 and NODAL.
* NODAL activates ACVR2A/ACVR2B.
* LEFTY2/129044243 [LEFTY] inhibits TGFB1/TGFB2/TGFB3 and NODAL.
* IGSF1 inhibits ACVR1/ACVR1B.
* ACVR1/ACVR1B activates SMAD2/SMAD3 by phosphorylation.
* BAMBI inhibits ACVR1/ACVR1B.
* ACVR1B/ACVR1C activates SMAD2/SMAD3 by phosphorylation.
* The complex of SMAD4 + SMAD2/SMAD3 induces expression of PITX2.

[Genes]
* 129010232: S-phase kinase-associated protein 1 [K03094]
* SKP1 (129036889): S-phase kinase-associated protein 1 [K03094]
* 129041456: S-phase kinase-associated protein 1 [K03094]
* 129041457: S-phase kinase-associated protein 1 [K03094]
* TNF (129038427): (RefSeq) tumor necrosis factor isoform X1 [K03156]
* CUL1 (129040907): cullin 1 [K03347]
* PPP2R1B (129008919): (RefSeq) serine/threonine-protein phosphatase 2A 65 kDa regulatory subunit A beta isoform isoform X2 [K03456]
* PPP2R1A (129019445): (RefSeq) serine/threonine-protein phosphatase 2A 65 kDa regulatory subunit A alpha isoform [K03456]
* RBX1 (129023107): (RefSeq) E3 ubiquitin-protein ligase RBX1 isoform X1 [K03868; EC 2.3.2.32]
* MAPK3 (129015849): (RefSeq) mitogen-activated protein kinase 3 [K04371; EC 2.7.11.24]
* MAPK1 (129022833): (RefSeq) mitogen-activated protein kinase 1 [K04371; EC 2.7.11.24]
* MYC (129042796): Myc proto-oncogene protein [K04377]
* PPP2CA (129036892): (RefSeq) serine/threonine-protein phosphatase 2A catalytic subunit alpha isoform [K04382; EC 3.1.3.16]
* PPP2CB (129042223): (RefSeq) serine/threonine-protein phosphatase 2A catalytic subunit beta isoform isoform X1 [K04382; EC 3.1.3.16]
* TGFBR2 (129033317): (RefSeq) TGF-beta receptor type-2 isoform X1 [K04388; EC 2.7.11.30]
* CREBBP (129016353): (RefSeq) CREB-binding protein isoform X3 [K04498; EC 2.3.1.48]
* EP300 (129023295): (RefSeq) histone acetyltransferase p300 isoform X1 [K04498; EC 2.3.1.48]
* SMAD2 (129018710): mothers against decapentaplegic homolog 2 [K04500]
* SMAD4 (129018723): mothers against decapentaplegic homolog 4 [K04501]
* RHOA (129033357): Ras homolog gene family, member A [K04513]
* ROCK1 (129018662): (RefSeq) rho-associated protein kinase 1 isoform X1 [K04514; EC 2.7.11.39]
* NCOR1 (129016876): (RefSeq) nuclear receptor corepressor 1 isoform X1 [K04650]
* CHRD (129033053): chordin [K04657]
* NOG (129017220): noggin [K04658]
* DCN (129009898): decorin [K04660]
* FST (129037371): (RefSeq) follistatin isoform X3 [K04661]
* BMP4 (129012077): (RefSeq) bone morphogenetic protein 4 isoform X1 [K04662]
* BMP5 (129039487): (RefSeq) bone morphogenetic protein 5 isoform X1 [K04663]
* GDF5 (129021902): (RefSeq) growth/differentiation factor 5 [K04664]
* AMH (129020714): (RefSeq) muellerian-inhibiting factor [K04665]
* NODAL (129006596): (RefSeq) nodal homolog [K04666]
* INHBA (129041057): (RefSeq) inhibin beta A chain [K04667]
* LEFTY2 (129044235): (RefSeq) left-right determination factor 2 [K04668]
* 129044243: left-right determination factor 1-like [K04668]
* ACVR2A (129031481): (RefSeq) activin receptor type-2A isoform X1 [K04670; EC 2.7.11.30]
* BMPR2 (129032110): (RefSeq) bone morphogenetic protein receptor type-2 isoform X1 [K04671; EC 2.7.11.30]
* AMHR2 (129010028): (RefSeq) anti-Muellerian hormone type-2 receptor isoform X1 [K04672; EC 2.7.11.30]
* BMPR1A (129045297): (RefSeq) bone morphogenetic protein receptor type-1A [K04673; EC 2.7.11.30]
* TGFBR1 (129044111): (RefSeq) TGF-beta receptor type-1 isoform X1 [K04674; EC 2.7.11.30]
* ACVR1 (129031491): (RefSeq) activin receptor type-1 [K04675; EC 2.7.11.30]
* SMAD1 (129035256): mothers against decapentaplegic homolog 1 [K04676]
* SMAD6 (129014443): mothers against decapentaplegic homolog 6 [K04677]
* SMURF2 (129017435): (RefSeq) E3 ubiquitin-protein ligase SMURF2 isoform X1 [K04678; EC 2.3.2.26]
* SMURF1 (129041674): (RefSeq) E3 ubiquitin-protein ligase SMURF1 isoform X1 [K04678; EC 2.3.2.26]
* ZFYVE16 (129036350): (RefSeq) zinc finger FYVE domain-containing protein 16 isoform X1 [K04679]
* ZFYVE9 (129036541): (RefSeq) zinc finger FYVE domain-containing protein 9 isoform X1 [K04679]
* ID1 (129021470): DNA-binding protein inhibitor ID1 [K04680]
* RBL1 (129021833): retinoblastoma-like protein 1 [K04681]
* E2F4 (129015616): transcription factor E2F4/5 [K04682]
* 129042068: transcription factor E2F4/5 [K04682]
* E2F5 (129042310): transcription factor E2F4/5 [K04682]
* TFDP1 (129011826): transcription factor Dp-1 [K04683]
* 129024674: transcription factor Dp-1 [K04683]
* SP1 (129009680): transcription factor Sp1 [K04684]
* CDKN2B (129043707): cyclin-dependent kinase inhibitor 2B [K04685]
* PITX2 (129035116): paired-like homeodomain transcription factor 2 [K04686]
* IFNG (129010659): (RefSeq) interferon gamma [K04687]
* RPS6KB2 (129007480): (RefSeq) ribosomal protein S6 kinase beta-2 isoform X2 [K04688; EC 2.7.11.1]
* 129016554: ribosomal protein S6 kinase beta-1-like isoform X1 [K04688; EC 2.7.11.1]
* 129016567: ribosomal protein S6 kinase beta-1-like isoform X1 [K04688; EC 2.7.11.1]
* 129016569: ribosomal protein S6 kinase beta-1-like isoform X1 [K04688; EC 2.7.11.1]
* 129016996: ribosomal protein S6 kinase beta-1-like [K04688; EC 2.7.11.1]
* 129017014: ribosomal protein S6 kinase beta-1-like isoform X2 [K04688; EC 2.7.11.1]
* RPS6KB1 (129017077): (RefSeq) ribosomal protein S6 kinase beta-1 isoform X1 [K04688; EC 2.7.11.1]
* HDAC1 (129020387): (RefSeq) histone deacetylase 1 isoform X1 [K06067; EC 3.5.1.98]
* HDAC2 (129038338): (RefSeq) histone deacetylase 2 [K06067; EC 3.5.1.98]
* TFRC (129032725): (RefSeq) transferrin receptor protein 1 [K06503]
* NEO1 (129014296): neogenin [K06766]
* FBN1 (129014023): fibrillin 1 [K06825]
* RGMB (129037538): RGM domain family member B [K06847]
* FMOD (129017042): fibromodulin [K08121]
* BAMBI (129006727): BMP and activin membrane-bound inhibitor [K10162]
* SIN3A (129013608): paired amphipathic helix protein Sin3a [K11644]
* TGFB1 (129021011): (RefSeq) transforming growth factor beta-1 proprotein isoform X2 [K13375]
* TGFB2 (129007599): (RefSeq) transforming growth factor beta-2 proprotein isoform X2 [K13376]
* TGFB3 (129012456): (RefSeq) transforming growth factor beta-3 proprotein isoform X1 [K13377]
* ACVR1B (129010197): (RefSeq) activin receptor type-1B isoform X1 [K13567; EC 2.7.11.30]
* ACVR1C (129031930): (RefSeq) activin receptor type-1C [K13568; EC 2.7.11.30]
* BMPR1B (129034823): (RefSeq) bone morphogenetic protein receptor type-1B isoform X2 [K13578; EC 2.7.11.30]
* ACVR2B (129032706): (RefSeq) activin receptor type-2B isoform X1 [K13596; EC 2.7.11.30]
* 129033914: transferrin [K14736]
* BMP6 (129038179): (RefSeq) bone morphogenetic protein 6 [K16620]
* BMP7 (129022011): (RefSeq) bone morphogenetic protein 7 [K16621]
* BMP8B (129039660): (RefSeq) bone morphogenetic protein 8B [K16622]
* 129040033: bone morphogenetic protein 8B-like [K16622]
* SMAD5 (129036681): mothers against decapentaplegic homolog 5 [K16790]
* SMAD9 (129011464): mothers against decapentaplegic homolog 9 [K16791]
* THBS1 (129013959): thrombospondin 1 [K16857]
* ID2 (129029948): DNA-binding protein inhibitor ID2 [K17693]
* ID3 (129043800): DNA-binding protein inhibitor ID3 [K17694]
* ID4 (129039176): DNA-binding protein inhibitor ID4 [K17695]
* SKIL (129033550): Ski-like protein [K18499]
* TGIF1 (129018856): homeobox protein TGIF1 [K19383]
* LEMD3 (129009344): inner nuclear membrane protein Man1 [K19410]
* TGIF2 (129021607): homeobox protein TGIF2 [K19553]
* NBL1 (129045143): neuroblastoma suppressor of tumorigenicity 1 [K19558]
* LTBP1 (129030276): latent transforming growth factor beta binding protein 1 [K19559]
* GDF6 (129042571): (RefSeq) growth/differentiation factor 6 [K20012]
* GDF7 (129030303): (RefSeq) growth/differentiation factor 7 isoform X1 [K20013]
* BMP2 (129021963): (RefSeq) bone morphogenetic protein 2 [K21283]
* INHBB (129031938): (RefSeq) inhibin beta B chain [K22687]
* INHBC (129010957): (RefSeq) inhibin beta C chain [K22688]
* INHBE (129010949): (RefSeq) inhibin beta E chain [K22689]
* RGMA (129014421): repulsive guidance molecule A [K23096]
* HJV (129015295): hemojuvelin [K23100]
* HAMP (129019500): hepcidin [K23106]
* GREM1 (129013790): gremlin [K23318]
* GREM2 (129014489): gremlin [K23318]
* THSD4 (129014269): thrombospondin type-1 domain-containing protein 4 [K23377]
* SMAD3 (129014116): mothers against decapentaplegic homolog 3 [K23605]
* TFR2 (129041117): (RefSeq) transferrin receptor protein 2 isoform X1 [K23910]
* IGSF1 (129025216): immunoglobulin superfamily member 1 [K26168]
* EMP3 (129019760): epithelial membrane protein 3 [K26257]
* LRRC32 (129008166): transforming growth factor beta activator LRRC32 [K26316]
* NRROS (129032730): transforming growth factor beta activator LRRC33 [K26317]
* SKI (129010192): Ski oncogene [K26503]
* HFE (129038392): hereditary hemochromatosis protein [K26535]
* TMEM53 (129038183): transmembrane protein 53 [K28359]
